A KEGG organism pathway
Organism: Microbacterium proteolyticum (Prokaryotes > Bacteria > Actinomycetota > Microbacterium)
Genes are placed on KEGG's reference pathway by orthology. The organism may not use every step.
Only part of this genome's gene assignments is listed here.

## Reactions
  Succinate <=> Fumarate. Quinone + Succinate <=> Hydroquinone + Fumarate (R02164, EC 1.3.5.1). Catalysed by succinate dehydrogenase flavoprotein subunit: sdhA (AB0870_03990).
  Succinate => Succinyl-CoA. ATP + Succinate + CoA <=> ADP + Orthophosphate + Succinyl-CoA (R00405, EC 6.2.1.5). Catalysed by succinyl-CoA synthetase alpha subunit: sucD (AB0870_03690); succinyl-CoA synthetase beta subunit: sucC (AB0870_03685).
  Acetyl-CoA <=> Acetyl phosphate. Acetyl-CoA + Orthophosphate <=> CoA + Acetyl phosphate (R00230, EC 2.3.1.8). Catalysed by phosphate acetyltransferase: pta (AB0870_12755).
  Acetate => Acetyl-CoA. ATP + Acetate + CoA <=> AMP + Diphosphate + Acetyl-CoA (R00235, EC 6.2.1.1). Catalysed by acetyl-CoA synthetase: acs (AB0870_12515).

Name of this pathway: Carbon fixation pathways in prokaryotes - Microbacterium proteolyticum
KEGG pathway mprl00720
Class: Metabolism > Energy metabolism

Carbon fixation is an important pathway for autotrophs living in various environments. Plants and cyanobacteria fix CO2 as organic compounds using solar energy mainly by the reductive pentose phosphate cycle (also called Calvin cycle, Calvin-Benson cycle, or Calvin-Benson-Bassham cycle). There are, at least, five additional carbon fixation pathways known to exist in autotrophic bacteria and archaea, which differ in reducing compounds, energy source, and oxygen sensitivity of enzymes. (i) The reductive citric acid cycle (Arnon-Buchanan cycle) is found in microaerophiles and anaerobes, such as green sulfur bacteria. In one complete turn of this cycle, four molecules of CO2 are fixed by the enzymes that are sensitive to oxygen, resulting in the production of one molecule of oxaloacetate, which is itself an intermediate of the cycle. (ii) The reductive acetyl-CoA pathway (Wood-Ljungdahl pathway) is found in strictly anaerobic bacteria and archaea (Proteobacteria, Planctomycetes, Spirochaetes, and Euryarchaeota), some of which are methane-forming. A bifunctional enzyme, carbon monoxide dehydrogenase/acetyl-CoA synthase, catalyzes the reactions from CO2 to CO and from CO2 to a methyl group, and then to generate acetyl-CoA. (iii) The 3-hydroxypropionate bicycle is found in some green non-sulphur bacteria of the family Chloroflexaceae. In one complete turn of this bicycle, three molecules of bicarbonate are converted into one molecule of pyruvate. In addition, this bicycle provides the secondary benefit of useful intermediates for biosynthesis: acetyl-CoA, glyoxylate, and succinyl-CoA. (iv) The hydroxypropionate-hydroxybutyrate cycle is found in aerobic Crenarchaeota, Acidianus, Metallosphaera, and Sulfolobales. Some of the intermediates and the carboxylation reactions are the same as in the 3-hydroxypropionate bicycle. One complete turn of this cycle generates two molecules of acetyl-CoA, one of which is reutilized in the the cycle and the other is removed for cell material biosynthesis. (v) The dicarboxylate-hydroxybutyrate cycle was named after its intermediates: succinate (a kind of dicarboxylate) and hydroxybutyrate. This cycle has been found only in Ignicoccus hospitals, a strictly anaerobic hyperthermophilic archaea. Recent genome study suggests that this cycle may exist in Desulfurococcales (to which Ignicoccus belongs) and Thermoproteales (a taxon close to the origin of archaea). The first half of the cycle, from acetyl-CoA to succinate-CoA, corresponds to the reductive citric acid cycle and the latter half of the cycle, from succinate-CoA to two molecules of acetyl-CoA, corresponds to the hydroxypropionate-hydroxybutyrate cycle.

## Modules complete in this genome
  Phosphate acetyltransferase-acetate kinase pathway, acetyl-CoA => acetate (M00579)
